Bile acid biosynthesis in Regulus satrapa

Class: Lipid metabolism. Proteins placed by automatic annotation (unreviewed entries).

Other members. Genes: Cyp7a1 (REGSAT_R05899, A0A7K4X3V8)
